Aminosugar metabolism in Anaerovorax odorimutans DSM 5092
Subsystem of AGORA2 Anaerovorax odorimutans DSM 5092, a genome-scale metabolic model of Anaerovorax odorimutans DSM 5092, version 2.01. It holds 9 reactions and 11 genes.

reaction | equation | compartment | EC | gene rule | PMID
GF6PTA: Glutamine-Fructose-6-Phosphate Transaminase | D-Fructose 6-phosphate + L-glutamine => D-Glucosamine 6-phosphate + L-glutamate | cytosol | 2.6.1.16 | K292_RS0106745 | -
UAGDP: UDP-N-Acetylglucosamine Diphosphorylase | N-Acetyl-D-glucosamine 1-phosphate + H+ + UTP => Diphosphate + UDP-N-acetyl-alpha-D-glucosamine(2-) | cytosol | 2.7.7.23 | K292_RS16970 and K292_RS16970 | -
UAG2E: UDP-N-acetylglucosamine 2-epimerase | UDP-N-acetyl-alpha-D-glucosamine(2-) <=> UDP-N-acetyl-D-mannosamine | cytosol | 5.1.3.14 | K292_RS0113540 or K292_RS0114550 or K292_RS0113570 | -
UACMAMAT: beta-1,4-N-acetylmannosaminyltransferase | UDP-N-acetyl-D-mannosamine + Undecaprenyl diphospho N-acetyl-glucosamine <=> N-Acetyl-beta-D-mannosaminyl-1,4-N-acetyl-D- glucosaminyldiphosphoundecaprenol + H+ + UDP | cytosol | 2.4.1.187 | K292_RS0104240 | -
UAG2EMA: UDP-N-acetyl-D-glucosamine 2-epimerase (Hydrolysis) | H2O + UDP-N-acetyl-alpha-D-glucosamine(2-) <=> N-acetyl-D-mannosamine + H+ + UDP | cytosol | 3.2.1.183, 5.1.3.14, 5.1.3.7 | K292_RS0114550 or K292_RS0113540 or K292_RS0113570 | -
ACNAMS: N-acetylneuraminate synthase | N-acetyl-D-mannosamine + H2O + Phosphoenolpyruvate => N-acetylneuraminate + phosphate | cytosol | 2.5.1.56, 4.1.3.19 | K292_RS0113575 | -
CMPSAS: CMP Sialic Acid Synthase | N-acetylneuraminate + CTP => CMP-N-acetyl-beta-neuraminate(2-) + Diphosphate | cytosol | 2.7.7.43 | K292_RS0113565 | -
UAG4E: UDP-N-Acetylglucosamine 4-Epimerase | UDP-N-acetyl-alpha-D-glucosamine(2-) <=> UDP-N-acetyl-D-galactosamine(2-) | cytosol | 5.1.3.7 | K292_RS0113590 | -
UAGCVT_r: UDP-N-acetylglucosamine 1-carboxyvinyltransferase (EC 2.5.1.7) | Phosphoenolpyruvate + UDP-N-acetyl-alpha-D-glucosamine(2-) <=> phosphate + UDP-N-acetyl-3-O-(1-carboxyvinyl)-D-glucosamine | cytosol | 2.5.1.7 | K292_RS0111205 or K292_RS0103875 | -

Genes: K292_RS0113575, K292_RS0113565, K292_RS0106745, K292_RS0104240, K292_RS0113540, K292_RS0114550, K292_RS0113570, K292_RS0113590, K292_RS0111205, K292_RS0103875, K292_RS16970